Selenocysteinyl-tRNA(Sec) biosynthesis in Myxacorys almedinensis A

Class: Aminoacyl-tRNA biosynthesis. Proteins placed by automatic annotation (unreviewed entries).

Sub-pathway: L-seryl-tRNA(Sec) from L-serine and tRNA(Sec)
Step 1 of 1: serine--tRNA ligase (EC 6.1.1.11). Genes: serS (GS601_05830, A0A8J7YY58)
  tRNA(Ser) + L-serine + ATP = L-seryl-tRNA(Ser) + AMP + diphosphate + H(+) [RHEA:12292]
  tRNA(Sec) + L-serine + ATP = L-seryl-tRNA(Sec) + AMP + diphosphate + H(+) [RHEA:42580]
